Pathway: Purine metabolism - Solenopsis invicta (red fire ant)
KEGG pathway soc00230
Organism: Solenopsis invicta (red fire ant) (Eukaryotes > Animals > Insects > Hymenoptera)
Projected from a reference pathway through KEGG orthologs, so not all of it need apply to this organism.
Class: Metabolism > Nucleotide metabolism

De novo purine biosynthesis, PRPP + glutamine => IMP (module M00048, complete in this genome)
1) 5-Phospho-alpha-D-ribose 1-diphosphate + L-Glutamine => 5-Phosphoribosylamine. 5-Phosphoribosylamine + Diphosphate + L-Glutamate <=> L-Glutamine + 5-Phospho-alpha-D-ribose 1-diphosphate + H2O (R01072, EC 2.4.2.14). Catalysed by amidophosphoribosyltransferase: 105195583.
2) 5-Phosphoribosylamine => 5'-Phosphoribosylglycinamide. ATP + 5-Phosphoribosylamine + Glycine <=> ADP + Orthophosphate + 5'-Phosphoribosylglycinamide (R04144, EC 6.3.4.13). Catalysed by phosphoribosylamine--glycine ligase / phosphoribosylglycinamide formyltransferase / phosphoribosylformylglycinamidine cyclo-ligase: Gart (105195432).
3) 5'-Phosphoribosylglycinamide => 5'-Phosphoribosyl-N-formylglycinamide. 10-Formyltetrahydrofolate + 5'-Phosphoribosylglycinamide <=> Tetrahydrofolate + 5'-Phosphoribosyl-N-formylglycinamide (R04325, EC 2.1.2.2). Catalysed by phosphoribosylamine--glycine ligase / phosphoribosylglycinamide formyltransferase / phosphoribosylformylglycinamidine cyclo-ligase: Gart.
4) 5'-Phosphoribosyl-N-formylglycinamide => 2-(Formamido)-N1-(5'-phosphoribosyl)acetamidine. ATP + 5'-Phosphoribosyl-N-formylglycinamide + L-Glutamine + H2O <=> ADP + Orthophosphate + 2-(Formamido)-N1-(5'-phosphoribosyl)acetamidine + L-Glutamate (R04463, EC 6.3.5.3). Catalysed by phosphoribosylformylglycinamidine synthase: Pfas (105193744).
5) 2-(Formamido)-N1-(5'-phosphoribosyl)acetamidine => Aminoimidazole ribotide. ATP + 2-(Formamido)-N1-(5'-phosphoribosyl)acetamidine <=> ADP + Orthophosphate + Aminoimidazole ribotide (R04208, EC 6.3.3.1). Catalysed by phosphoribosylamine--glycine ligase / phosphoribosylglycinamide formyltransferase / phosphoribosylformylglycinamidine cyclo-ligase: Gart.
6) Aminoimidazole ribotide => 5-Carboxyamino-1-(5-phospho-D-ribosyl)imidazole. Reaction R07404. No gene is listed for this step.
7) 5-Carboxyamino-1-(5-phospho-D-ribosyl)imidazole <=> 1-(5-Phospho-D-ribosyl)-5-amino-4-imidazolecarboxylate. Reaction R07405. No gene is listed for this step.
  Alternative to steps 6-7: Aminoimidazole ribotide <=> 1-(5-Phospho-D-ribosyl)-5-amino-4-imidazolecarboxylate. 1-(5-Phospho-D-ribosyl)-5-amino-4-imidazolecarboxylate <=> Aminoimidazole ribotide + CO2 (R04209, EC 4.1.1.21). Catalysed by phosphoribosylaminoimidazole carboxylase / phosphoribosylaminoimidazole-succinocarboxamide synthase: Paics (105195586).
8) 1-(5-Phospho-D-ribosyl)-5-amino-4-imidazolecarboxylate <=> 1-(5'-Phosphoribosyl)-5-amino-4-(N-succinocarboxamide)-imidazole. ATP + 1-(5-Phospho-D-ribosyl)-5-amino-4-imidazolecarboxylate + L-Aspartate <=> ADP + Orthophosphate + 1-(5'-Phosphoribosyl)-5-amino-4-(N-succinocarboxamide)-imidazole (R04591, EC 6.3.2.6). Catalysed by phosphoribosylaminoimidazole carboxylase / phosphoribosylaminoimidazole-succinocarboxamide synthase: Paics.
9) 1-(5'-Phosphoribosyl)-5-amino-4-(N-succinocarboxamide)-imidazole <=> 1-(5'-Phosphoribosyl)-5-amino-4-imidazolecarboxamide. 1-(5'-Phosphoribosyl)-5-amino-4-(N-succinocarboxamide)-imidazole <=> Fumarate + 1-(5'-Phosphoribosyl)-5-amino-4-imidazolecarboxamide (R04559, EC 4.3.2.2). Catalysed by adenylosuccinate lyase: Adsl (105203251).
10) 1-(5'-Phosphoribosyl)-5-amino-4-imidazolecarboxamide => 1-(5'-Phosphoribosyl)-5-formamido-4-imidazolecarboxamide. 10-Formyltetrahydrofolate + 1-(5'-Phosphoribosyl)-5-amino-4-imidazolecarboxamide <=> Tetrahydrofolate + 1-(5'-Phosphoribosyl)-5-formamido-4-imidazolecarboxamide (R04560, EC 2.1.2.3). Catalysed by phosphoribosylaminoimidazolecarboxamide formyltransferase / IMP cyclohydrolase: 105195618.
11) 1-(5'-Phosphoribosyl)-5-formamido-4-imidazolecarboxamide <=> IMP. IMP + H2O <=> 1-(5'-Phosphoribosyl)-5-formamido-4-imidazolecarboxamide (R01127, EC 3.5.4.10). Catalysed by phosphoribosylaminoimidazolecarboxamide formyltransferase / IMP cyclohydrolase: 105195618.

Adenine ribonucleotide degradation, AMP => Urate (module M00958, complete in this genome)
1) AMP => IMP. AMP + H2O <=> IMP + Ammonia (R00181, EC 3.5.4.6). Catalysed by AMP deaminase: AMPdeam (105198658).
2) IMP => Inosine. IMP + H2O <=> Inosine + Orthophosphate (R01126, EC 3.1.3.5). Catalysed by 5'-nucleotidase: Nt5b (105201149); 5'-nucleotidase: 105196820.
3) From the substrate of step 1: AMP => Adenosine. AMP + H2O <=> Adenosine + Orthophosphate (R00183, EC 3.1.3.5). Catalysed by 5'-nucleotidase: Nt5b; 5'-nucleotidase: 105196820.
4) Adenosine => Inosine. Adenosine + H2O <=> Inosine + Ammonia (R01560, EC 3.5.4.4). Catalysed by adenosine deaminase CECR1: 105201619.
5) Inosine <=> Hypoxanthine. Inosine + Orthophosphate <=> Hypoxanthine + alpha-D-Ribose 1-phosphate (R01863, EC 2.4.2.1). Catalysed by purine-nucleoside phosphorylase: 105199597.
6) Hypoxanthine => Xanthine. Hypoxanthine + NAD+ + H2O <=> Xanthine + NADH + H+ (R01768, EC 1.17.1.4). Catalysed by xanthine dehydrogenase/oxidase: 105194140, 105194920, 105194921, ry (105195075), 105200154. Alternatively: Hypoxanthine + Oxygen + H2O <=> Xanthine + Hydrogen peroxide (R01769, EC 1.17.3.2). Catalysed by xanthine dehydrogenase/oxidase: 105194140, 105194920, 105194921, ry, 105200154.
7) Xanthine => Urate. Xanthine + NAD+ + H2O <=> Urate + NADH + H+ (R02103, EC 1.17.1.4). Catalysed by xanthine dehydrogenase/oxidase: 105194140, 105194920, 105194921, ry, 105200154. Alternatively: Xanthine + H2O + Oxygen <=> Urate + Hydrogen peroxide (R02107, EC 1.17.3.2). Catalysed by xanthine dehydrogenase/oxidase: 105194140, 105194920, 105194921, ry, 105200154.

Adenine ribonucleotide biosynthesis, IMP => ADP,ATP (module M00049, complete in this genome)
1) IMP => N6-(1,2-Dicarboxyethyl)-AMP. GTP + IMP + L-Aspartate <=> GDP + Orthophosphate + N6-(1,2-Dicarboxyethyl)-AMP (R01135, EC 6.3.4.4). Catalysed by adenylosuccinate synthase: Adss (105196342).
2) N6-(1,2-Dicarboxyethyl)-AMP => AMP. N6-(1,2-Dicarboxyethyl)-AMP <=> Fumarate + AMP (R01083, EC 4.3.2.2). Catalysed by adenylosuccinate lyase: Adsl.
3) AMP <=> ADP. ATP + AMP <=> 2 ADP (R00127, EC 2.7.4.3). Catalysed by adenylate kinase: Ak1 (105194957), Ak2 (105200550), 105202585; adenylate kinase: Ak6 (105197731); adenylate/nucleoside-diphosphate kinase: 105198021. Alternatively: Nucleoside triphosphate + AMP <=> NDP + ADP (R00333, EC 2.7.4.10). Catalysed by nucleoside-triphosphate--adenylate kinase: Ak3 (105202362).
4) ADP <=> ATP. ATP + NDP <=> ADP + Nucleoside triphosphate (R00331, EC 2.7.4.6). Catalysed by nucleoside-diphosphate kinase: 105198324, awd (105198539), nmdyn-D7 (105202695); adenylate/nucleoside-diphosphate kinase: 105198021.

Guanine ribonucleotide biosynthesis, IMP => GDP,GTP (module M00050, complete in this genome)
1) IMP => Xanthosine 5'-phosphate. IMP + NAD+ + H2O <=> Xanthosine 5'-phosphate + NADH + H+ (R01130, EC 1.1.1.205). Catalysed by IMP dehydrogenase: 105200578, 105203009.
2) Xanthosine 5'-phosphate => GMP. ATP + Xanthosine 5'-phosphate + Ammonia <=> AMP + Diphosphate + GMP (R01230, EC 6.3.5.2). Catalysed by GMP synthase (glutamine-hydrolysing): bur (105196185). Alternatively: ATP + Xanthosine 5'-phosphate + L-Glutamine + H2O <=> AMP + Diphosphate + GMP + L-Glutamate (R01231, EC 6.3.5.2). Catalysed by GMP synthase (glutamine-hydrolysing): bur.
3) GMP <=> GDP. ATP + GMP <=> ADP + GDP (R00332, EC 2.7.4.8). Catalysed by guanylate kinase: 105195922.
4) GDP <=> GTP. ATP + GDP <=> ADP + GTP (R00330, EC 2.7.4.6). Catalysed by nucleoside-diphosphate kinase: 105198324, awd, nmdyn-D7; adenylate/nucleoside-diphosphate kinase: 105198021.

Guanine ribonucleotide degradation, GMP => Urate (module M00959, complete in this genome)
1) GMP => Guanosine. GMP + H2O <=> Guanosine + Orthophosphate (R01227, EC 3.1.3.5). Catalysed by 5'-nucleotidase: Nt5b; 5'-nucleotidase: 105196820.
2) Guanosine <=> Guanine. Guanosine + Orthophosphate <=> Guanine + alpha-D-Ribose 1-phosphate (R02147, EC 2.4.2.1). Catalysed by purine-nucleoside phosphorylase: 105199597.
3) Guanine => Xanthine. Guanine + H2O <=> Xanthine + Ammonia (R01676, EC 3.5.4.3). Catalysed by guanine deaminase: DhpD (105194545).
4) Xanthine => Urate. Reaction R02103 (105194140, 105194920, 105194921, ry, 105200154), as in step 7 of module M00958. Alternatively: Reaction R02107 (105194140, 105194920, 105194921, ry, 105200154), as in step 7 of module M00958.

Deoxyribonucleotide biosynthesis, ADP/GDP/CDP/UDP => dATP/dGTP/dCTP/dUTP (module M00053, complete in this genome)
1) ADP => dADP. dADP + Thioredoxin disulfide + H2O <=> Thioredoxin + ADP (R02017, EC 1.17.4.1). Catalysed by ribonucleoside-diphosphate reductase subunit M1: RnrL (105197671), 105199909; ribonucleoside-diphosphate reductase subunit M2: 105206801.
2) dADP <=> dATP. ATP + dADP <=> ADP + dATP (R01137, EC 2.7.4.6). Catalysed by nucleoside-diphosphate kinase: 105198324, awd, nmdyn-D7; adenylate/nucleoside-diphosphate kinase: 105198021.
3) New starting compound: GDP => dGDP. dGDP + Thioredoxin disulfide + H2O <=> GDP + Thioredoxin (R02019, EC 1.17.4.1). Catalysed by ribonucleoside-diphosphate reductase subunit M1: RnrL, 105199909; ribonucleoside-diphosphate reductase subunit M2: 105206801.
4) dGDP <=> dGTP. ATP + dGDP <=> ADP + dGTP (R01857, EC 2.7.4.6). Catalysed by nucleoside-diphosphate kinase: 105198324, awd, nmdyn-D7; adenylate/nucleoside-diphosphate kinase: 105198021.
5) New starting compound: CDP => dCDP. dCDP + Thioredoxin disulfide + H2O <=> Thioredoxin + CDP (R02024, EC 1.17.4.1). Catalysed by ribonucleoside-diphosphate reductase subunit M1: RnrL, 105199909; ribonucleoside-diphosphate reductase subunit M2: 105206801.
6) dCDP => dCTP. ATP + dCDP <=> ADP + dCTP (R02326, EC 2.7.4.6). Catalysed by nucleoside-diphosphate kinase: 105198324, awd, nmdyn-D7; adenylate/nucleoside-diphosphate kinase: 105198021.
7) New starting compound: UDP => dUDP. dUDP + Thioredoxin disulfide + H2O <=> Thioredoxin + UDP (R02018, EC 1.17.4.1). Catalysed by ribonucleoside-diphosphate reductase subunit M1: RnrL, 105199909; ribonucleoside-diphosphate reductase subunit M2: 105206801.
8) dUDP => dUTP. ATP + dUDP <=> ADP + dUTP (R02331, EC 2.7.4.6). Catalysed by nucleoside-diphosphate kinase: 105198324, awd, nmdyn-D7; adenylate/nucleoside-diphosphate kinase: 105198021.

Purine degradation, xanthine => urea (module M00546, partly present)
1) Xanthine => Urate. Reaction R02103 (105194140, 105194920, 105194921, ry, 105200154), as in step 7 of module M00958. Alternatively: Reaction R02107 (105194140, 105194920, 105194921, ry, 105200154), as in step 7 of module M00958.
2) Urate => 5-Hydroxyisourate. Urate + Oxygen + H2O <=> 5-Hydroxyisourate + Hydrogen peroxide (R02106, EC 1.7.3.3). Catalysed by urate oxidase: 105195412.
3) 5-Hydroxyisourate => 5-Hydroxy-2-oxo-4-ureido-2,5-dihydro-1H-imidazole-5-carboxylate. Reaction R06601. No gene is listed for this step.
4) 5-Hydroxy-2-oxo-4-ureido-2,5-dihydro-1H-imidazole-5-carboxylate => (S)-Allantoin. Reaction R06604. No gene is listed for this step.
5) (S)-Allantoin <=> Allantoate. (S)-Allantoin + H2O <=> Allantoate (R02425, EC 3.5.2.5). Catalysed by allantoinase: 105195873.
6) Allantoate <=> Urea. Reaction R02422. No gene is listed for this step.

Further reactions
  D-Ribose 5-phosphate => 5-Phospho-alpha-D-ribose 1-diphosphate. ATP + D-Ribose 5-phosphate <=> AMP + 5-Phospho-alpha-D-ribose 1-diphosphate (R01049, EC 2.7.6.1). Catalysed by ribose-phosphate pyrophosphokinase: Prps (105193399).
  1-(5'-Phosphoribosyl)-5-amino-4-imidazolecarboxamide <=> 5-Amino-4-imidazolecarboxyamide. 1-(5'-Phosphoribosyl)-5-amino-4-imidazolecarboxamide + Diphosphate <=> 5-Amino-4-imidazolecarboxyamide + 5-Phospho-alpha-D-ribose 1-diphosphate (R04378, EC 2.4.2.7). Catalysed by adenine phosphoribosyltransferase: Aprt (105193648).
  Adenine <=> Deoxyadenosine. Deoxyadenosine + Orthophosphate <=> Adenine + 2-Deoxy-D-ribose 1-phosphate (R02557, EC 2.4.2.1). Catalysed by purine-nucleoside phosphorylase: 105199597.
  Deoxyadenosine => dAMP. ATP + Deoxyadenosine <=> ADP + dAMP (R02089, EC 2.7.1.145). Catalysed by deoxynucleoside kinase: dnk (105196060), 105207545.
  dAMP <=> dADP. ATP + dAMP <=> ADP + dADP (R01547, EC 2.7.4.3). Catalysed by adenylate kinase: Ak1, Ak2, 105202585; adenylate kinase: Ak6; adenylate/nucleoside-diphosphate kinase: 105198021.
  dAMP <=> Deoxyadenosine. dAMP + H2O <=> Deoxyadenosine + Orthophosphate (R02088, EC 3.1.3.5, 3.1.3.89). Catalysed by 5'-nucleotidase: Nt5b; 5'-deoxynucleotidase: 105198410; 5'-nucleotidase: 105196820.
  Deoxyadenosine => Deoxyinosine. Deoxyadenosine + H2O <=> Deoxyinosine + Ammonia (R02556, EC 3.5.4.4). Catalysed by adenosine deaminase CECR1: 105201619.
  Deoxyinosine <=> Hypoxanthine. Deoxyinosine + Orthophosphate <=> Hypoxanthine + 2-Deoxy-D-ribose 1-phosphate (R02748, EC 2.4.2.1). Catalysed by purine-nucleoside phosphorylase: 105199597.
  Adenine => 8-Hydroxyadenine. Adenine + NAD+ + H2O <=> 8-Hydroxyadenine + NADH + H+ (R12987, EC 1.17.1.4). Catalysed by xanthine dehydrogenase/oxidase: 105194140, 105194920, 105194921, ry, 105200154.
  8-Hydroxyadenine => 2,8-Dihydroxyadenine. 8-Hydroxyadenine + NAD+ + H2O <=> 2,8-Dihydroxyadenine + NADH + H+ (R12988, EC 1.17.1.4). Catalysed by xanthine dehydrogenase/oxidase: 105194140, 105194920, 105194921, ry, 105200154.
  8-Hydroxyadenine => 2,8-Dihydroxyadenine. 8-Hydroxyadenine + H2O + Oxygen <=> 2,8-Dihydroxyadenine + Hydrogen peroxide (R12990, EC 1.17.3.2). Catalysed by xanthine dehydrogenase/oxidase: 105194140, 105194920, 105194921, ry, 105200154.
  Adenine => 8-Hydroxyadenine. Adenine + H2O + Oxygen <=> 8-Hydroxyadenine + Hydrogen peroxide (R12989, EC 1.17.3.2). Catalysed by xanthine dehydrogenase/oxidase: 105194140, 105194920, 105194921, ry, 105200154.
  AMP <=> Adenine. AMP + Diphosphate <=> Adenine + 5-Phospho-alpha-D-ribose 1-diphosphate (R00190, EC 2.4.2.7). Catalysed by adenine phosphoribosyltransferase: Aprt.
  Adenosine <=> AMP. ATP + Adenosine <=> ADP + AMP (R00185, EC 2.7.1.20). Catalysed by adenosine kinase: Adk2 (105194207), 105207638.
  Adenosine <=> Adenine. Adenosine + Orthophosphate <=> Adenine + alpha-D-Ribose 1-phosphate (R01561, EC 2.4.2.1). Catalysed by purine-nucleoside phosphorylase: 105199597.
  Xanthosine 5'-phosphate => Xanthosine. Xanthosine 5'-phosphate + H2O <=> Xanthosine + Orthophosphate (R02719, EC 3.1.3.5). Catalysed by 5'-nucleotidase: Nt5b; 5'-nucleotidase: 105196820.
  Xanthosine <=> Xanthine. Xanthosine + Orthophosphate <=> Xanthine + alpha-D-Ribose 1-phosphate (R02297, EC 2.4.2.1). Catalysed by purine-nucleoside phosphorylase: 105199597.
  ATP => ADP. ATP + H2O <=> ADP + Orthophosphate (R00086, EC 3.6.1.15). Catalysed by nucleoside-triphosphatase: 105198653.
  ATP => 3',5'-Cyclic AMP. ATP <=> 3',5'-Cyclic AMP + Diphosphate (R00089, EC 4.6.1.1). Catalysed by adenylate cyclase: ACXD (105201414); adenylate cyclase 2: Adcy2 (105197184); adenylate cyclase 3: Ac3 (105201589); adenylate cyclase 5: 105204551; adenylate cyclase 8: Adcy8 (105208160); adenylate cyclase 9: Ac13E (105198643); adenylate cyclase 10: 105203868.
  3',5'-Cyclic AMP => AMP. 3',5'-Cyclic AMP + H2O <=> AMP (R00191, EC 3.1.4.17, 3.1.4.53). Catalysed by cAMP-specific phosphodiesterase 4: dnc (105197141), 105197919; dual 3',5'-cyclic-AMP and -GMP phosphodiesterase 11: 105196442; calcium/calmodulin-dependent 3',5'-cyclic nucleotide phosphodiesterase: 105198448; cGMP-dependent 3',5'-cyclic phosphodiesterase: 105194471; high affinity cAMP-specific and IBMX-insensitive 3',5'-cyclic phosphodiesterase 8: Pde8 (105195169).
  GMP => IMP. IMP + Ammonia + NADP+ <=> GMP + NADPH + H+ (R01134, EC 1.7.1.7). Catalysed by GMP reductase: 105205605.
  GDP => GMP. GDP + H2O <=> GMP + Orthophosphate (R00328, EC 3.6.1.6). Catalysed by ectonucleoside triphosphate diphosphohydrolase 5/6: NTPase (105201971); soluble calcium-activated nucleotidase 1: 105193921.
  dGTP => dGMP. dGTP + H2O <=> dGMP + Diphosphate (R01855, EC 3.6.1.-). Catalysed by XTP/dITP diphosphohydrolase: 105197041.
  dGMP <=> Deoxyguanosine. dGMP + H2O <=> Deoxyguanosine + Orthophosphate (R01968, EC 3.1.3.5, 3.1.3.89). Catalysed by 5'-nucleotidase: Nt5b; 5'-deoxynucleotidase: 105198410; 5'-nucleotidase: 105196820.
  Deoxyguanosine <=> dGMP. ATP + Deoxyguanosine <=> ADP + dGMP (R01967, EC 2.7.1.145). Catalysed by deoxynucleoside kinase: dnk, 105207545.
  dGMP <=> dGDP. ATP + dGMP <=> ADP + dGDP (R02090, EC 2.7.4.8). Catalysed by guanylate kinase: 105195922.
  N6-Succino-2-amino-2'-deoxyadenylate => dZMP. N6-Succino-2-amino-2'-deoxyadenylate <=> dZMP + Fumarate (R12851, EC 4.3.2.2). Catalysed by adenylosuccinate lyase: Adsl.
  dZMP => dZDP. dZMP + ATP <=> dZDP + ADP (R12852, EC 2.7.4.8). Catalysed by guanylate kinase: 105195922.
  dZDP => dZTP. dZDP + ATP <=> dZTP + ADP (R12853, EC 2.7.4.6). Catalysed by nucleoside-diphosphate kinase: 105198324, awd, nmdyn-D7.
  Deoxyguanosine <=> Guanine. Deoxyguanosine + Orthophosphate <=> Guanine + 2-Deoxy-D-ribose 1-phosphate (R01969, EC 2.4.2.1). Catalysed by purine-nucleoside phosphorylase: 105199597.
  Guanosine 3'-diphosphate 5'-triphosphate <=> Guanosine 3',5'-bis(diphosphate). Guanosine 3'-diphosphate 5'-triphosphate + H2O <=> Guanosine 3',5'-bis(diphosphate) + Orthophosphate (R03409, EC 3.6.1.11). Catalysed by exopolyphosphatase: pn (105194579).
  GTP => 3',5'-Cyclic GMP. GTP <=> 3',5'-Cyclic GMP + Diphosphate (R00434, EC 4.6.1.1, 4.6.1.2). Catalysed by adenylate cyclase: ACXD; guanylate cyclase, other: 105193927, Gyc88E (105194462), 105203750; adenylate cyclase 2: Adcy2; adenylate cyclase 3: Ac3; adenylate cyclase 5: 105204551; adenylate cyclase 8: Adcy8; adenylate cyclase 9: Ac13E; adenylate cyclase 10: 105203868; guanylate cyclase soluble subunit alpha: Gycalpha99B (105196464); guanylate cyclase soluble subunit beta: Gycbeta100B (105196463); guanylate cyclase 2F: 105199646; atrial natriuretic peptide receptor 1: 105203066, 105203079.
  3',5'-Cyclic GMP => GMP. 3',5'-Cyclic GMP + H2O <=> GMP (R01234, EC 3.1.4.17, 3.1.4.35). Catalysed by dual 3',5'-cyclic-AMP and -GMP phosphodiesterase 11: 105196442; calcium/calmodulin-dependent 3',5'-cyclic nucleotide phosphodiesterase: 105198448; retinal rod rhodopsin-sensitive cGMP 3',5'-cyclic phosphodiesterase subunit delta: PrBP (105207455); high affinity cGMP-specific 3',5'-cyclic phosphodiesterase 9: Pde9 (105197537); cGMP-specific 3',5'-cyclic phosphodiesterase, invertebrate: Pde6 (105199358); cGMP-dependent 3',5'-cyclic phosphodiesterase: 105194471.
  IDP <=> ITP. ATP + IDP <=> ADP + ITP (R00722, EC 2.7.4.6). Catalysed by nucleoside-diphosphate kinase: 105198324, awd, nmdyn-D7; adenylate/nucleoside-diphosphate kinase: 105198021.
  ITP => IMP. ITP + H2O <=> IMP + Diphosphate (R00720, EC 3.6.1.66). Catalysed by XTP/dITP diphosphohydrolase: 105197041.
  IDP => IMP. IDP + H2O <=> IMP + Orthophosphate (R00961, EC 3.6.1.6). Catalysed by ectonucleoside triphosphate diphosphohydrolase 5/6: NTPase; soluble calcium-activated nucleotidase 1: 105193921.
  ADP-ribose => D-Ribose 5-phosphate. ADP-ribose + H2O <=> AMP + D-Ribose 5-phosphate (R01054, EC 3.6.1.13). Catalysed by ADP-ribose diphosphatase: 105195861.
  alpha-D-Ribose 1-phosphate <=> D-Ribose 5-phosphate (R01057, EC 5.4.2.2, 5.4.2.7). Catalysed by phosphoglucomutase: Pgm1 (105203048); phosphoglucomutase / phosphopentomutase: Pgm2a (105199081).
  XTP => Xanthosine 5'-phosphate. XTP + H2O <=> Xanthosine 5'-phosphate + Diphosphate (R02720, EC 3.6.1.66). Catalysed by XTP/dITP diphosphohydrolase: 105197041.
  dIDP <=> dITP. ATP + dIDP <=> ADP + dITP (R03530, EC 2.7.4.6). Catalysed by nucleoside-diphosphate kinase: 105198324, awd, nmdyn-D7; adenylate/nucleoside-diphosphate kinase: 105198021.
  dITP => 2'-Deoxyinosine 5'-phosphate. dITP + H2O <=> 2'-Deoxyinosine 5'-phosphate + Diphosphate (R03531, EC 3.6.1.66). Catalysed by XTP/dITP diphosphohydrolase: 105197041.
  Sulfate => Adenylyl sulfate. ATP + Sulfate <=> Diphosphate + Adenylyl sulfate (R00529, EC 2.7.7.4). Catalysed by 3'-phosphoadenosine 5'-phosphosulfate synthase: 105201099, Papss (105201283).
  Adenylyl sulfate => 3'-Phosphoadenylyl sulfate. ATP + Adenylyl sulfate <=> ADP + 3'-Phosphoadenylyl sulfate (R00509, EC 2.7.1.25). Catalysed by 3'-phosphoadenosine 5'-phosphosulfate synthase: 105201099, Papss.

Other genes on the map
  RnrS (105195478): ribonucleoside-diphosphate reductase subunit M2

Modules complete in this genome
  De novo purine biosynthesis, PRPP + glutamine => IMP (M00048)
  Adenine ribonucleotide biosynthesis, IMP => ADP,ATP (M00049)
  Guanine ribonucleotide biosynthesis, IMP => GDP,GTP (M00050)
  Deoxyribonucleotide biosynthesis, ADP/GDP/CDP/UDP => dATP/dGTP/dCTP/dUTP (M00053)
  PRPP biosynthesis, ribose-5P => PRPP (M00005)
  Guanine ribonucleotide degradation, GMP => Urate (M00959)
  Adenine ribonucleotide degradation, AMP => Urate (M00958)
